Urate degradation in Aspergillus sclerotialis

Class: Purine metabolism. Proteins placed by automatic annotation (unreviewed entries).

Sub-pathway: (S)-allantoin from urate
Step 1 of 3: factor independent urate hydroxylase (EC 1.7.3.3). Genes: PHISCL_02049 (A0A3A2ZQY5)
  urate + O2 + H2O = 5-hydroxyisourate + H2O2 [RHEA:21368]
